Lipoprotein biosynthesis (diacylglyceryl transfer) in Tautonia sociabilis

Class: Protein modification. Proteins placed by automatic annotation (unreviewed entries).

Member: phosphatidylglycerol--prolipoprotein diacylglyceryl transferase (EC 2.5.1.145). Genes: lgt (TsocGM_03400, A0A432MP10)
  L-cysteinyl-[prolipoprotein] + a 1,2-diacyl-sn-glycero-3-phospho-(1'-sn-glycerol) = an S-1,2-diacyl-sn-glyceryl-L-cysteinyl-[prolipoprotein] + sn-glycerol 1-phosphate + H(+) [RHEA:56712]
